# Other glycan degradation - Barnesiella viscericola
KEGG pathway bvs00511
Organism: Barnesiella viscericola (Prokaryotes > Bacteria > Bacteroidota > Barnesiella)
Derived from the reference map by orthology, which does not show that the pathway is active here.
Only part of this genome's gene assignments is listed here.
Class: Metabolism > Glycan biosynthesis and metabolism

[Genes]
- BARVI_04125: sialidase [K01186; EC 3.2.1.18]
- BARVI_05470: endoglucanase [K01186; EC 3.2.1.18]
- BARVI_03040: beta-galactosidase [K01190; EC 3.2.1.23]
- BARVI_05680: beta-galactosidase [K01190; EC 3.2.1.23]
- BARVI_07050: glycosyl hydrolase family 2 [K01190; EC 3.2.1.23]
- BARVI_06420: beta-mannosidase [K01192; EC 3.2.1.25]
- BARVI_10655: glucosylceramidase [K01201; EC 3.2.1.45]
- BARVI_01760: alpha-L-fucosidase [K01206; EC 3.2.1.51]
- BARVI_03205: alpha-1,3/4-fucosidase [K01206; EC 3.2.1.51]
- BARVI_06145: alpha-L-fucosidase [K01206; EC 3.2.1.51]
- BARVI_03050: beta-hexosaminidase [K12373; EC 3.2.1.52]
- BARVI_04275: beta-N-acetylhexosaminidase [K12373; EC 3.2.1.52]
- BARVI_04280: beta-N-acetylhexosaminidase [K12373; EC 3.2.1.52]
- BARVI_08120: glycosyl hydrolase family 20 [K12373; EC 3.2.1.52]
- BARVI_01365: glycoside hydrolase family 95 protein [K15923; EC 3.2.1.51]
